Pathway: Lysine degradation - Pandoraea vervacti
KEGG pathway pve00310
Organism: Pandoraea vervacti (Prokaryotes > Bacteria > Betaproteobacteria > Pandoraea)
Derived from the reference map by orthology, which does not show that the pathway is active here.
Class: Metabolism > Amino acid metabolism

Reactions
5-Oxopentanoate <=> Glutarate. 5-Oxopentanoate + NAD+ + H2O <=> Glutarate + NADH + H+ (R02401, EC 1.2.1.20). Catalysed by succinate-semialdehyde dehydrogenase / glutarate-semialdehyde dehydrogenase: gabD (UC34_05095), gabD (UC34_05720), UC34_12600, gabD (UC34_17515).
Glutarate => Glutaryl-CoA. Glutarate + Succinyl-CoA <=> Glutaryl-CoA + Succinate (R13035, EC 2.8.3.-). Catalysed by glutaryl-CoA transferase: UC34_16110.
Glutaryl-CoA => Crotonoyl-CoA. Glutaryl-CoA + Electron-transferring flavoprotein <=> Crotonoyl-CoA + Reduced electron-transferring flavoprotein + CO2 (R02488, EC 1.3.8.6). Catalysed by glutaryl-CoA dehydrogenase: UC34_17885.
Crotonoyl-CoA => (S)-3-Hydroxybutanoyl-CoA. (S)-3-Hydroxybutanoyl-CoA <=> Crotonoyl-CoA + H2O (R03026, EC 4.2.1.17). Catalysed by enoyl-CoA hydratase: UC34_21850.
Acetoacetyl-CoA => Acetyl-CoA. 2 Acetyl-CoA <=> CoA + Acetoacetyl-CoA (R00238, EC 2.3.1.9). Catalysed by acetyl-CoA C-acetyltransferase: UC34_02185, UC34_13915, UC34_14305, UC34_14330, UC34_18705.
L-Lysine <=> D-Lysine (R00460, EC 5.1.1.10). Catalysed by amino-acid racemase: UC34_15390.
D-Lysine <=> 6-Amino-2-oxohexanoate (R13034). Catalysed by D-lysine oxidase: UC34_00400.
Delta1-Piperideine-2-carboxylate => L-Pipecolate. L-Pipecolate + NADP+ <=> Delta1-Piperideine-2-carboxylate + NADPH + H+ (R02203, EC 1.5.1.1). Catalysed by 1-piperideine-2-carboxylate/1-pyrroline-2-carboxylate reductase [NAD(P)H]: UC34_24400.
L-2-Aminoadipate 6-semialdehyde <=> L-2-Aminoadipate (R13037). Catalysed by L-aminoadipate-semialdehyde dehydrogenase: UC34_03325.
[Dihydrolipoyllysine-residue succinyltransferase] S-glutaryldihydrolipoyllysine => Glutaryl-CoA. Glutaryl-CoA + Enzyme N6-(dihydrolipoyl)lysine <=> CoA + [Dihydrolipoyllysine-residue succinyltransferase] S-glutaryldihydrolipoyllysine (R02571, EC 2.3.1.61). Catalysed by 2-oxoglutarate dehydrogenase E2 component (dihydrolipoamide succinyltransferase): UC34_14530.
Enzyme N6-(dihydrolipoyl)lysine => Enzyme N6-(lipoyl)lysine. Enzyme N6-(dihydrolipoyl)lysine + NAD+ <=> Enzyme N6-(lipoyl)lysine + NADH + H+ (R07618, EC 1.8.1.4). Catalysed by dihydrolipoyl dehydrogenase: UC34_09945, UC34_14525.
(S)-5-Amino-3-oxohexanoic acid => Acetoacetate + L-3-Aminobutyryl-CoA. (S)-5-Amino-3-oxohexanoic acid + Acetyl-CoA <=> L-3-Aminobutyryl-CoA + Acetoacetate (R10564, EC 2.3.1.247). Catalysed by 3-keto-5-aminohexanoate cleavage enzyme: UC34_13095.
D-Lysine <=> 6-Amino-2-oxohexanoate. D-Lysine + 2-Oxo acid <=> 6-Amino-2-oxohexanoate + D-Amino acid (R02851, EC 2.6.1.21). Catalysed by D-alanine transaminase: UC34_02455.
Delta1-Piperideine-2-carboxylate => L-Pipecolate. L-Pipecolate + NAD+ <=> Delta1-Piperideine-2-carboxylate + NADH + H+ (R02201, EC 1.5.1.1). Catalysed by 1-piperideine-2-carboxylate/1-pyrroline-2-carboxylate reductase [NAD(P)H]: UC34_24400.
4-Trimethylammoniobutanal => 4-Trimethylammoniobutanoate. 4-Trimethylammoniobutanal + NAD+ + H2O <=> 4-Trimethylammoniobutanoate + NADH + H+ (R03283, EC 1.2.1.3). Catalysed by aldehyde dehydrogenase (NAD+): UC34_06650, UC34_11385, UC34_17115.
